RNA processing > RNA modification > thiolation > CTU1-URM1 pathway > CTU1-CTU2 tRNA thiouridylase complex > component CTU1
Miscanthus sinensis, MapMan bin assignment (PLAZA 5.0)

Identifier: 16.5.5.1.4.1
Parent bin: RNA processing > RNA modification > thiolation > CTU1-URM1 pathway > CTU1-CTU2 tRNA thiouridylase complex

Genes assigned to this bin (2):
- Misin08G300400
- Misin07G503000
